Root angle formation: elongation and curvature response

Organism: Cyanidioschyzon merolae
Source: Plant Reactome R-CME-9916190; GO: gravitropism (GO:0009630)

Inferred computationally, by protein orthology, from the curated rice pathway; names of forms and residue numbers follow that pathway's proteins.

Parent pathway: Root gravitropism
Sub-pathways:
- Reactive oxygen species (ROS) homeostasis

Participating genes (sub-pathways included) (1): CYME_CMR158C
Oryza sativa Japonica Group genes: RBOHE, RBOHF